Phosphatidylethanolamine biosynthesis in Bacillus methanolicus PB1

Class: Phospholipid metabolism. Proteins placed by automatic annotation (unreviewed entries).

Sub-pathway: phosphatidylethanolamine from CDP-diacylglycerol
Step 2 of 2: phosphatidylserine decarboxylase (EC 4.1.1.65). Genes: psd (PB1_15409, I3DXI7)
  a 1,2-diacyl-sn-glycero-3-phospho-L-serine + H(+) = a 1,2-diacyl-sn-glycero-3-phosphoethanolamine + CO2 [RHEA:20828]
